Organism: Homo sapiens

Predicted complexes listed under this subunit:
TUBB, [this subunit], TUBB4B, TUBB2A [hu.MAP]
SMAP, SUPT5H, PPM1G, IPO7, GTF2F2, GTF2E1, GTF2E2, [this subunit], GTF2F1, MFAP1, SUPT4H1, SPOCK1, NHSL1, PAXIP1, SIL1, CFDP1 [hu.MAP2]

Subunit: POLR2B